L-leucine biosynthesis in Spirosoma endophyticum

Class: Amino-acid biosynthesis. Proteins placed by automatic annotation (unreviewed entries).

Sub-pathway: L-leucine from 3-methyl-2-oxobutanoate
Step 2 of 4: 3-isopropylmalate dehydratase (EC 4.2.1.33). Genes: SAMN05216167_1077 (A0A1I1V122), SAMN05216167_1078 (A0A1I1V437)
  (2R,3S)-3-isopropylmalate = (2S)-2-isopropylmalate [RHEA:32287]
Step 3 of 4: 3-isopropylmalate dehydrogenase (EC 1.1.1.85). Genes: leuB (SAMN05216167_1074, A0A1I1V0V3)
  (2R,3S)-3-isopropylmalate + NAD(+) = 4-methyl-2-oxopentanoate + CO2 + NADH [RHEA:32271]
Step 4 of 4: branched-chain-amino-acid transaminase (EC 2.6.1.42). Genes: SAMN05216167_108279 (A0A1I1WH69)
  L-valine + 2-oxoglutarate = 3-methyl-2-oxobutanoate + L-glutamate [RHEA:24813]
  L-leucine + 2-oxoglutarate = 4-methyl-2-oxopentanoate + L-glutamate [RHEA:18321]
  L-isoleucine + 2-oxoglutarate = (S)-3-methyl-2-oxopentanoate + L-glutamate [RHEA:24801]
